EMBL GEMs Oleibacter marinus DSM 24913: Aromatic Compound degradation
Organism: Oleibacter marinus DSM 24913
5 reactions and 1 gene.
The model file names no subsystems; reactions are grouped by the subsystem or pathway that their identifiers have in BiGG, VMH, KEGG or MetaCyc, so a group may be only a fragment of its pathway.

1. Benzoylsuccinyl-CoA thiolase (BSCT)
   Coenzyme A + 4 H+ + O-Succinylbenzoyl-CoA ⇌ Succinyl-CoA + Benzoyl-CoA  (cytosol)

2. Benzyl alcohol dehydrogenase (BZALDH), EC 1.1.1.90
   Nicotinamide adenine dinucleotide + Benzyl alcohol ⇌ H+ + Nicotinamide adenine dinucleotide - reduced + Benzaldehyde  (cytosol)

3. Benzaldehyde dehydrogenase (BZDH), EC 1.2.1.29
   H2O + Nicotinamide adenine dinucleotide + Benzaldehyde → 2 H+ + Nicotinamide adenine dinucleotide - reduced + Benzoate  (cytosol)
   Genes: WP_076515244.1

4. Benzoate CoA ligase (BCOALIG), EC 6.2.1.25
   ATP + Coenzyme A + 4 H+ + Benzoate → AMP + Diphosphate + Benzoyl-CoA  (cytosol)

5. VNDH 2 (VNDH_2), EC 1.2.1.64
   H2O + Nicotinamide adenine dinucleotide + 4-Hydroxybenzaldehyde → 4-Hydroxybenzoate + 2 H+ + Nicotinamide adenine dinucleotide - reduced  (cytosol)
   Genes: WP_076515244.1